Riboflavin biosynthesis in Leucobacter viscericola

Class: Cofactor biosynthesis. Proteins placed by automatic annotation (unreviewed entries).

Sub-pathway: 2-hydroxy-3-oxobutyl phosphate from D-ribulose 5-phosphate
Step 1 of 1: 3,4-dihydroxy-2-butanone-4-phosphate synthase (EC 4.1.99.12); GTP cyclohydrolase II (EC 3.5.4.25). Genes: ribB (G7068_07955, A0A6G7XEV1)
  D-ribulose 5-phosphate = (2S)-2-hydroxy-3-oxobutyl phosphate + formate + H(+) [RHEA:18457]
  GTP + 4 H2O = 2,5-diamino-6-hydroxy-4-(5-phosphoribosylamino)-pyrimidine + formate + 2 phosphate + 3 H(+) [RHEA:23704]

Sub-pathway: 5-amino-6-(D-ribitylamino)uracil from GTP
Step 2 of 4: diaminohydroxyphosphoribosylaminopyrimidine deaminase (EC 3.5.4.26); 5-amino-6-(5-phosphoribosylamino)uracil reductase (EC 1.1.1.193). Genes: ribD (G7068_07945, A0A6G7XJJ8)
  2,5-diamino-6-hydroxy-4-(5-phosphoribosylamino)-pyrimidine + H2O + H(+) = 5-amino-6-(5-phospho-D-ribosylamino)uracil + NH4(+) [RHEA:21868]
  5-amino-6-(5-phospho-D-ribitylamino)uracil + NADP(+) = 5-amino-6-(5-phospho-D-ribosylamino)uracil + NADPH + H(+) [RHEA:17845]

Sub-pathway: riboflavin from 2-hydroxy-3-oxobutyl phosphate and 5-amino-6-(D-ribitylamino)uracil
Step 1 of 2: 6,7-dimethyl-8-ribityllumazine synthase (EC 2.5.1.78). Genes: ribH (G7068_07960, A0A6G7XFJ4)
  (2S)-2-hydroxy-3-oxobutyl phosphate + 5-amino-6-(D-ribitylamino)uracil = 6,7-dimethyl-8-(1-D-ribityl)lumazine + phosphate + 2 H2O + H(+) [RHEA:26152]
